Organism: Beta vulgaris
Source: MapMan bin assignment (PLAZA 5.0)

Genes assigned to this bin (1):
- EL10Ac4g08165

MapMan bin: Cytoskeleton organisation > plastid movement > WEB1-PMI2 actin filament reorganisation complex > component WEB1
Identifier: 20.5.7.1
Parent bin: Cytoskeleton organisation > plastid movement > WEB1-PMI2 actin filament reorganisation complex
